A KEGG organism pathway
Organism: Cellulomonas wangleii (Prokaryotes > Bacteria > Actinomycetota > Cellulomonas)
Genes are placed on KEGG's reference pathway by orthology. The organism may not use every step.

## Genes
- mfd (KG103_04750): transcription-repair coupling factor [K03723; EC 5.6.2.4]
- uvrA (KG103_09895): excinuclease ABC subunit UvrA [K03701]
- uvrB (KG103_09935): excinuclease ABC subunit UvrB [K03702]
- uvrC (KG103_09885): excinuclease ABC subunit UvrC [K03703]
- KG103_12450: ATP-dependent DNA helicase UvrD2 [K03657; EC 5.6.2.4]
- pcrA (KG103_12785): DNA helicase PcrA [K03657; EC 5.6.2.4]
- KG103_14490: ATP-dependent helicase [K03657; EC 5.6.2.4]
- polA (KG103_09995): DNA polymerase I [K02335; EC 2.7.7.7]
- ligA (KG103_05850): NAD-dependent DNA ligase LigA [K01972; EC 6.5.1.2]
- KG103_03905: DEAD/DEAH box helicase [K10843; EC 5.6.2.4]

This pathway is Nucleotide excision repair - Cellulomonas wangleii.
KEGG pathway cwan03420
Class: Genetic Information Processing > Replication and repair
